GDP-L-fucose biosynthesis via de novo pathway in Sphingomonas glacialis

Class: Nucleotide-sugar biosynthesis. Proteins placed by automatic annotation (unreviewed entries).

Sub-pathway: GDP-L-fucose from GDP-alpha-D-mannose
Step 2 of 2: GDP-L-fucose synthase (EC 1.1.1.271). Genes: fcl (EAH76_16465, A0A502FQF1)
  GDP-beta-L-fucose + NADP(+) = GDP-4-dehydro-alpha-D-rhamnose + NADPH + H(+) [RHEA:18885]
